UDP-β-L-rhamnose biosynthesis

Organism: Solanum tuberosum
Source: PotatoCyc table of 20230103 (computationally predicted pathway/genome database)

Steps:
1. UDP-α-D-glucose => H2O + UDP-4-dehydro-6-deoxy-α-D-glucose (EC 4.2.1.76; UDP-GLUCOSE-46-DEHYDRATASE-RXN)
   enzyme: UDP-glucose 4,6-dehydratase, encoded by Soltu.DM.07G023270, Soltu.DM.08G018510, Soltu.DM.10G003140
2. UDP-4-dehydro-6-deoxy-α-D-glucose <=> UDP-4-dehydro-β-L-rhamnose (EC 5.1.3; RXN-18332)
   enzyme: enzyme, encoded by Soltu.DM.07G023270, Soltu.DM.08G018510, Soltu.DM.10G003140
3. UDP-4-dehydro-β-L-rhamnose + NADPH + H+ => UDP-β-L-rhamnose + NADP+ (EC 1.1.1; RXN-10740)
   enzyme: enzyme, encoded by Soltu.DM.07G023270, Soltu.DM.08G018510, Soltu.DM.10G003140

Genes (3): Soltu.DM.07G023270, Soltu.DM.08G018510, Soltu.DM.10G003140

Identifier: PWY-3261
Synonyms: UDP-L-rhamnose biosynthesis
Pathway class: UDP-sugar Biosynthesis
Evidence in the reference record: computational

Summary (from the reference record of this pathway):
General Information: L-Rhamnose is a component of the plant cell wall pectic polysaccharides rhamnogalacturonan I and rhamnogalacturonan II and is also present in diverse secondary metabolites incliding anthocyanins, flavonoids and triterpenoids. Rhamnosyl transferases have been shown to utilize UDP-β-L-rhamnose as the donor substrate [PMID 1939145, 15020741], although in mung bean (Vigna radiata), both dTDP-β-L-Rhamnose and UDP-β-L-rhamnose were reported to act as sugar donors for the rhamnosylation of flavonoids [PMID 13864832]. In general UDP-D-glucose is used in plants rather than dTDP-D-glucose as a precursor in the de novo synthesis of L-rhamnose. Pathway Characteristics: Although the biosynthesis of UDP-L-rhamnose from UDP-D-glucose in Arabidopsis is thought to occur in one step through trifunctional enzymes (see reaction UDP-α-D-glucose + NADPH + H+ = UDP-L-rhamnose + NADP+ + H2O) [PMID 11554483], a second route has been postulated which presumes two enzymatic steps: first the conversion of UDP-D-glucose into UDP-4-keto-6-deoxy-L-mannose via an unidentified UDP-D-glucose-4,6-dehydratase followed by a final conversion to UDP-L-rhamnose via NRS/ER, an enzyme which has been shown to be able to catalyse in vitro the conversion of UDP-4-keto-6-deoxy-L-mannose into UDP-L-rhamnose [PMID 15020741]. To date RHM1 (a paralog of MUM4 which has been postulated to have the trifunctional activity mention hereabove) has been shown to possess a dehydratase domain that can catalyze the conversion of UDP-D-glucose into the reaction intermediate UDP-4-dehydro-6-deoxy-D-glucose; the enzyme could not however be fully expressed in E. coli [PMID 16766693].
